Organism: Streptomyces jumonjinensis. Proteins placed by automatic annotation (unreviewed entries).

Sub-pathway: L-homocysteine from S-adenosyl-L-homocysteine
Step 1 of 1: adenosylhomocysteinase (EC 3.13.2.1). Genes: ahcY (FF041_07245, A0A646KCH8)
  S-adenosyl-L-homocysteine + H2O = L-homocysteine + adenosine [RHEA:21708]

Pathway: L-homocysteine biosynthesis (amino-acid biosynthesis) in Streptomyces jumonjinensis.
